Carbon fixation in photosynthetic organisms - Brucella suis 1330
KEGG pathway bsi00710
Organism: Brucella suis 1330 (Prokaryotes > Bacteria > Alphaproteobacteria > Brucella)
Projected from a reference pathway through KEGG orthologs, so not all of it need apply to this organism.
Class: Metabolism > Energy metabolism

[CAM (Crassulacean acid metabolism), light (module M00169, complete in this genome)]
(1) (S)-Malate <=> Pyruvate + CO2. (S)-Malate + NADP+ <=> Pyruvate + CO2 + NADPH + H+ (R00216, EC 1.1.1.40). Catalysed by malate dehydrogenase (oxaloacetate-decarboxylating)(NADP+): maeB (BS1330_I1013).
(2) Pyruvate => Phosphoenolpyruvate. ATP + Pyruvate + Orthophosphate <=> AMP + Phosphoenolpyruvate + Diphosphate (R00206, EC 2.7.9.1). Catalysed by pyruvate, orthophosphate dikinase: ppdK (BS1330_I0501).

[Reductive pentose phosphate cycle (Calvin cycle) (module M00165, partly present)]
(1) CO2 + D-Ribulose 1,5-bisphosphate => 3-Phospho-D-glycerate. Reaction R00024. No gene is listed for this step.
(2) 3-Phospho-D-glycerate => 3-Phospho-D-glyceroyl phosphate. ATP + 3-Phospho-D-glycerate <=> ADP + 3-Phospho-D-glyceroyl phosphate (R01512, EC 2.7.2.3). Catalysed by phosphoglycerate kinase: pgk (BS1330_I1723).
(3) 3-Phospho-D-glyceroyl phosphate => D-Glyceraldehyde 3-phosphate. D-Glyceraldehyde 3-phosphate + Orthophosphate + NAD+ <=> 3-Phospho-D-glyceroyl phosphate + NADH + H+ (R01061, EC 1.2.1.12). Catalysed by glyceraldehyde 3-phosphate dehydrogenase (phosphorylating): gap (BS1330_I1722).
(4) D-Glyceraldehyde 3-phosphate <=> Glycerone phosphate (R01015, EC 5.3.1.1). Catalysed by triosephosphate isomerase (TIM): tpiA (BS1330_I1134).
(5) D-Glyceraldehyde 3-phosphate + Glycerone phosphate => D-Fructose 1,6-bisphosphate. D-Fructose 1,6-bisphosphate <=> Glycerone phosphate + D-Glyceraldehyde 3-phosphate (R01068, EC 4.1.2.13). Catalysed by fructose-bisphosphate aldolase, class II: fbaA (BS1330_II0864).
(6) D-Fructose 1,6-bisphosphate => D-Fructose 6-phosphate. D-Fructose 1,6-bisphosphate + H2O <=> D-Fructose 6-phosphate + Orthophosphate (R00762, EC 3.1.3.11). Catalysed by fructose-1,6-bisphosphatase I: fbp (BS1330_II0865); fructose-1,6-bisphosphatase II / sedoheptulose-1,7-bisphosphatase: glpX (BS1330_I1269).
(7) D-Fructose 6-phosphate + D-Glyceraldehyde 3-phosphate <=> D-Erythrose 4-phosphate + D-Xylulose 5-phosphate (R01067, EC 2.2.1.1). Catalysed by transketolase: tkt (BS1330_I1721).
(8) D-Erythrose 4-phosphate + Glycerone phosphate => Sedoheptulose 1,7-bisphosphate. Sedoheptulose 1,7-bisphosphate <=> Glycerone phosphate + D-Erythrose 4-phosphate (R01829, EC 4.1.2.13). Catalysed by fructose-bisphosphate aldolase, class II: fbaA.
(9) From the product of step 7: D-Erythrose 4-phosphate + D-Fructose 6-phosphate => Sedoheptulose 7-phosphate + D-Glyceraldehyde 3-phosphate. Sedoheptulose 7-phosphate + D-Glyceraldehyde 3-phosphate <=> D-Erythrose 4-phosphate + D-Fructose 6-phosphate (R08575, EC 2.2.1.2). Catalysed by transaldolase: BS1330_I1799.
(10) From the product of step 8: Sedoheptulose 1,7-bisphosphate => Sedoheptulose 7-phosphate. Sedoheptulose 1,7-bisphosphate + H2O <=> Sedoheptulose 7-phosphate + Orthophosphate (R01845, EC 3.1.3.11, 3.1.3.37). Catalysed by fructose-1,6-bisphosphatase II / sedoheptulose-1,7-bisphosphatase: glpX.
(11) Sedoheptulose 7-phosphate + D-Glyceraldehyde 3-phosphate <=> D-Ribose 5-phosphate + D-Xylulose 5-phosphate (R01641, EC 2.2.1.1). Catalysed by transketolase: tkt.
(12) D-Ribose 5-phosphate <=> D-Ribulose 5-phosphate (R01056, EC 5.3.1.6). Catalysed by ribose 5-phosphate isomerase A: rpiA (BS1330_I1006).
(13) From the product of step 11: D-Xylulose 5-phosphate => D-Ribulose 5-phosphate. D-Ribulose 5-phosphate <=> D-Xylulose 5-phosphate (R01529, EC 5.1.3.1). Catalysed by ribulose-phosphate 3-epimerase: rpe (BS1330_I0846).
(14) D-Ribulose 5-phosphate => D-Ribulose 1,5-bisphosphate. Reaction R01523. No gene is listed for this step.

[Further reactions]
  Oxaloacetate => (S)-Malate. (S)-Malate + NAD+ <=> Oxaloacetate + NADH + H+ (R00342, EC 1.1.1.37). Catalysed by malate dehydrogenase: mdh (BS1330_I1921).
  Oxaloacetate => Phosphoenolpyruvate. ATP + Oxaloacetate <=> ADP + Phosphoenolpyruvate + CO2 (R00341, EC 4.1.1.49). Catalysed by phosphoenolpyruvate carboxykinase (ATP): pckA (BS1330_I2083).

[Modules complete in this genome]
  CAM (Crassulacean acid metabolism), light (M00169)
